Pentose phosphate pathway in Aeriscardovia aeriphila

Class: Carbohydrate degradation. Proteins placed by automatic annotation (unreviewed entries).

Sub-pathway: D-ribose 5-phosphate from D-ribulose 5-phosphate (non-oxidative stage)
Step 1 of 1: ribose-5-phosphate isomerase (EC 5.3.1.6). Genes: rpiA (AEAE_0920, A0A261FBC7)
  aldehydo-D-ribose 5-phosphate = D-ribulose 5-phosphate [RHEA:14657]

Sub-pathway: D-glyceraldehyde 3-phosphate and beta-D-fructose 6-phosphate from D-ribose 5-phosphate and D-xylulose 5-phosphate (non-oxidative stage)
Step 2 of 3: transaldolase (EC 2.2.1.2). Genes: tal (AEAE_0489, A0A261FA26)
  D-sedoheptulose 7-phosphate + D-glyceraldehyde 3-phosphate = D-erythrose 4-phosphate + beta-D-fructose 6-phosphate [RHEA:17053]

Sub-pathway: D-ribulose 5-phosphate from D-glucose 6-phosphate (oxidative stage)
Step 1 of 3: glucose-6-phosphate dehydrogenase (NADP(+)) (EC 1.1.1.49); glucose-6-phosphate dehydrogenase [NAD(P)(+)] (EC 1.1.1.363). Genes: zwf (AEAE_1190, A0A261F7V4)
  D-glucose 6-phosphate + NADP(+) = 6-phospho-D-glucono-1,5-lactone + NADPH + H(+) [RHEA:15841]
Step 2 of 3: 6-phosphogluconolactonase (EC 3.1.1.31). Genes: pgl (AEAE_1192, A0A261F7Z9)
  6-phospho-D-glucono-1,5-lactone + H2O = 6-phospho-D-gluconate + H(+) [RHEA:12556]
Step 3 of 3: phosphogluconate dehydrogenase (NADP(+)-dependent, decarboxylating) (EC 1.1.1.44). Genes: AEAE_1194 (A0A261F8K0)
  6-phospho-D-gluconate + NADP(+) = D-ribulose 5-phosphate + CO2 + NADPH [RHEA:10116]
